Fatty acid biosynthesis in Alkalibacterium subtropicum

Class: Lipid metabolism. Proteins placed by automatic annotation (unreviewed entries).

Member: beta-ketoacyl-[acyl-carrier-protein] synthase III (EC 2.3.1.180). Genes: fabH (SAMN04488102_101269, A0A1I1EPP7)
  malonyl-[ACP] + acetyl-CoA + H(+) = 3-oxobutanoyl-[ACP] + CO2 + CoA [RHEA:12080]
Member: 3-oxoacyl-[acyl-carrier-protein] reductase (EC 1.1.1.100). Genes: SAMN04488102_101273 (A0A1I1ENN2)
  a (3R)-hydroxyacyl-[ACP] + NADP(+) = a 3-oxoacyl-[ACP] + NADPH + H(+) [RHEA:17397]
Member: beta-ketoacyl-[acyl-carrier-protein] synthase I (EC 2.3.1.41); beta-ketoacyl-[acyl-carrier-protein] synthase II (EC 2.3.1.179). Genes: SAMN04488102_101274 (A0A1I1ET96)
  a fatty acyl-[ACP] + malonyl-[ACP] + H(+) = a 3-oxoacyl-[ACP] + holo-[ACP] + CO2 [RHEA:22836]
  (9Z)-hexadecenoyl-[ACP] + malonyl-[ACP] + H(+) = 3-oxo-(11Z)-octadecenoyl-[ACP] + holo-[ACP] + CO2 [RHEA:55040]
Other members. Genes: acpP (SAMN04488102_101270, A0A1I1EPS7), acpP (SAMN04488102_101223, A0A1I1ERY9), SAMN04488102_101275 (A0A1I1EV47)
